# Fatty acid elongation - Drosophila navojoa
KEGG pathway dnv00062
Organism: Drosophila navojoa (Eukaryotes > Animals > Insects > Diptera)
Genes are placed on KEGG's reference pathway by orthology. The organism may not use every step.
Class: Metabolism > Lipid metabolism

## Fatty acid elongation in mitochondria (module M00085, complete in this genome)
Step 1: Acyl-CoA + Acetyl-CoA => 3-Oxoacyl-CoA. Acyl-CoA + Acetyl-CoA <=> CoA + 3-Oxoacyl-CoA (R00391, EC 2.3.1.16). Catalysed by acetyl-CoA acyltransferase 2: yip2 (115562949); acetyl-CoA acyltransferase: Mtpbeta (108657704).
Step 2: 3-Oxoacyl-CoA <=> (3S)-3-Hydroxyacyl-CoA. (3S)-3-Hydroxyacyl-CoA + NAD+ <=> 3-Oxoacyl-CoA + NADH + H+ (R01778, EC 1.1.1.211). Catalysed by enoyl-CoA hydratase / long-chain 3-hydroxyacyl-CoA dehydrogenase: Mtpalpha (108649592).
Step 3: (3S)-3-Hydroxyacyl-CoA <=> trans-2,3-Dehydroacyl-CoA. (3S)-3-Hydroxyacyl-CoA <=> trans-2,3-Dehydroacyl-CoA + H2O (R02685, EC 4.2.1.17). Catalysed by enoyl-CoA hydratase: Echs1 (108652848); enoyl-CoA hydratase / long-chain 3-hydroxyacyl-CoA dehydrogenase: Mtpalpha.
Step 4: trans-2,3-Dehydroacyl-CoA => Acyl-CoA. Acyl-CoA + NADP+ <=> trans-2,3-Dehydroacyl-CoA + NADPH + H+ (R07162, EC 1.3.1.38). Catalysed by mitochondrial enoyl-[acyl-carrier protein] reductase / trans-2-enoyl-CoA reductase: 108654829.
Step 5: From the substrate of step 1: Butanoyl-CoA + Acetyl-CoA => 3-Oxohexanoyl-CoA. Acetyl-CoA + Butanoyl-CoA <=> CoA + 3-Oxohexanoyl-CoA (R01177, EC 2.3.1.16). Catalysed by acetyl-CoA acyltransferase 2: yip2; acetyl-CoA acyltransferase: Mtpbeta.
Step 6: 3-Oxohexanoyl-CoA <=> (S)-Hydroxyhexanoyl-CoA. (S)-Hydroxyhexanoyl-CoA + NAD+ <=> 3-Oxohexanoyl-CoA + NADH + H+ (R04748, EC 1.1.1.211). Catalysed by enoyl-CoA hydratase / long-chain 3-hydroxyacyl-CoA dehydrogenase: Mtpalpha.
Step 7: (S)-Hydroxyhexanoyl-CoA <=> trans-Hex-2-enoyl-CoA. (S)-Hydroxyhexanoyl-CoA <=> trans-Hex-2-enoyl-CoA + H2O (R04749, EC 4.2.1.17). Catalysed by enoyl-CoA hydratase: Echs1; enoyl-CoA hydratase / long-chain 3-hydroxyacyl-CoA dehydrogenase: Mtpalpha.
Step 8: trans-Hex-2-enoyl-CoA => Hexanoyl-CoA. trans-Hex-2-enoyl-CoA + NADPH + H+ <=> Hexanoyl-CoA + NADP+ (R06985, EC 1.3.1.38). Catalysed by mitochondrial enoyl-[acyl-carrier protein] reductase / trans-2-enoyl-CoA reductase: 108654829.
Step 9: Hexanoyl-CoA + Acetyl-CoA => 3-Oxooctanoyl-CoA. Hexanoyl-CoA + Acetyl-CoA <=> CoA + 3-Oxooctanoyl-CoA (R04747, EC 2.3.1.16). Catalysed by acetyl-CoA acyltransferase 2: yip2; acetyl-CoA acyltransferase: Mtpbeta.
Step 10: 3-Oxooctanoyl-CoA <=> (S)-3-Hydroxyoctanoyl-CoA. (S)-3-Hydroxyoctanoyl-CoA + NAD+ <=> 3-Oxooctanoyl-CoA + NADH + H+ (R04745, EC 1.1.1.211). Catalysed by enoyl-CoA hydratase / long-chain 3-hydroxyacyl-CoA dehydrogenase: Mtpalpha.
Step 11: (S)-3-Hydroxyoctanoyl-CoA <=> trans-Oct-2-enoyl-CoA. (S)-3-Hydroxyoctanoyl-CoA <=> trans-Oct-2-enoyl-CoA + H2O (R04746, EC 4.2.1.17). Catalysed by enoyl-CoA hydratase: Echs1; enoyl-CoA hydratase / long-chain 3-hydroxyacyl-CoA dehydrogenase: Mtpalpha.
Step 12: trans-Oct-2-enoyl-CoA => Octanoyl-CoA. Octanoyl-CoA + NADP+ <=> trans-Oct-2-enoyl-CoA + NADPH + H+ (R03776, EC 1.3.1.38). Catalysed by mitochondrial enoyl-[acyl-carrier protein] reductase / trans-2-enoyl-CoA reductase: 108654829.
Step 13: Octanoyl-CoA + Acetyl-CoA => 3-Oxodecanoyl-CoA. Octanoyl-CoA + Acetyl-CoA <=> CoA + 3-Oxodecanoyl-CoA (R03778, EC 2.3.1.16). Catalysed by acetyl-CoA acyltransferase 2: yip2; acetyl-CoA acyltransferase: Mtpbeta.
Step 14: 3-Oxodecanoyl-CoA <=> (S)-Hydroxydecanoyl-CoA. (S)-Hydroxydecanoyl-CoA + NAD+ <=> 3-Oxodecanoyl-CoA + NADH + H+ (R04743, EC 1.1.1.211). Catalysed by enoyl-CoA hydratase / long-chain 3-hydroxyacyl-CoA dehydrogenase: Mtpalpha.
Step 15: (S)-Hydroxydecanoyl-CoA <=> trans-Dec-2-enoyl-CoA. (S)-Hydroxydecanoyl-CoA <=> trans-Dec-2-enoyl-CoA + H2O (R04744, EC 4.2.1.17). Catalysed by enoyl-CoA hydratase: Echs1; enoyl-CoA hydratase / long-chain 3-hydroxyacyl-CoA dehydrogenase: Mtpalpha.
Step 16: trans-Dec-2-enoyl-CoA => Decanoyl-CoA. Decanoyl-CoA + NADP+ <=> trans-Dec-2-enoyl-CoA + NADPH + H+ (R04753, EC 1.3.1.38). Catalysed by mitochondrial enoyl-[acyl-carrier protein] reductase / trans-2-enoyl-CoA reductase: 108654829.
Step 17: Decanoyl-CoA + Acetyl-CoA => 3-Oxododecanoyl-CoA. Decanoyl-CoA + Acetyl-CoA <=> CoA + 3-Oxododecanoyl-CoA (R04742, EC 2.3.1.16). Catalysed by acetyl-CoA acyltransferase 2: yip2; acetyl-CoA acyltransferase: Mtpbeta.
Step 18: 3-Oxododecanoyl-CoA <=> (S)-3-Hydroxydodecanoyl-CoA. (S)-3-Hydroxydodecanoyl-CoA + NAD+ <=> 3-Oxododecanoyl-CoA + NADH + H+ (R04741, EC 1.1.1.211). Catalysed by enoyl-CoA hydratase / long-chain 3-hydroxyacyl-CoA dehydrogenase: Mtpalpha.
Step 19: (S)-3-Hydroxydodecanoyl-CoA <=> 2-trans-Dodecenoyl-CoA. (S)-3-Hydroxydodecanoyl-CoA <=> 2-trans-Dodecenoyl-CoA + H2O (R04170, EC 4.2.1.17). Catalysed by enoyl-CoA hydratase: Echs1; enoyl-CoA hydratase / long-chain 3-hydroxyacyl-CoA dehydrogenase: Mtpalpha.
Step 20: 2-trans-Dodecenoyl-CoA => Lauroyl-CoA. Lauroyl-CoA + NADP+ <=> 2-trans-Dodecenoyl-CoA + NADPH + H+ (R03856, EC 1.3.1.38). Catalysed by mitochondrial enoyl-[acyl-carrier protein] reductase / trans-2-enoyl-CoA reductase: 108654829.
Step 21: Lauroyl-CoA + Acetyl-CoA => 3-Oxotetradecanoyl-CoA. Lauroyl-CoA + Acetyl-CoA <=> CoA + 3-Oxotetradecanoyl-CoA (R03858, EC 2.3.1.16). Catalysed by acetyl-CoA acyltransferase 2: yip2; acetyl-CoA acyltransferase: Mtpbeta.
Step 22: 3-Oxotetradecanoyl-CoA <=> (S)-3-Hydroxytetradecanoyl-CoA. (S)-3-Hydroxytetradecanoyl-CoA + NAD+ <=> 3-Oxotetradecanoyl-CoA + NADH (R04739, EC 1.1.1.211). Catalysed by enoyl-CoA hydratase / long-chain 3-hydroxyacyl-CoA dehydrogenase: Mtpalpha.
Step 23: (S)-3-Hydroxytetradecanoyl-CoA <=> trans-Tetradec-2-enoyl-CoA. (S)-3-Hydroxytetradecanoyl-CoA <=> trans-Tetradec-2-enoyl-CoA + H2O (R04740, EC 4.2.1.17). Catalysed by enoyl-CoA hydratase: Echs1; enoyl-CoA hydratase / long-chain 3-hydroxyacyl-CoA dehydrogenase: Mtpalpha.
Step 24: trans-Tetradec-2-enoyl-CoA => Tetradecanoyl-CoA. Tetradecanoyl-CoA + NADP+ <=> trans-Tetradec-2-enoyl-CoA + NADPH + H+ (R03989, EC 1.3.1.38). Catalysed by mitochondrial enoyl-[acyl-carrier protein] reductase / trans-2-enoyl-CoA reductase: 108654829.
Step 25: Tetradecanoyl-CoA + Acetyl-CoA => 3-Oxopalmitoyl-CoA. Tetradecanoyl-CoA + Acetyl-CoA <=> CoA + 3-Oxopalmitoyl-CoA (R03991, EC 2.3.1.16). Catalysed by acetyl-CoA acyltransferase 2: yip2; acetyl-CoA acyltransferase: Mtpbeta.
Step 26: 3-Oxopalmitoyl-CoA <=> (S)-3-Hydroxyhexadecanoyl-CoA. (S)-3-Hydroxyhexadecanoyl-CoA + NAD+ <=> 3-Oxopalmitoyl-CoA + NADH + H+ (R04737, EC 1.1.1.211). Catalysed by enoyl-CoA hydratase / long-chain 3-hydroxyacyl-CoA dehydrogenase: Mtpalpha.
Step 27: (S)-3-Hydroxyhexadecanoyl-CoA <=> trans-Hexadec-2-enoyl-CoA. (S)-3-Hydroxyhexadecanoyl-CoA <=> trans-Hexadec-2-enoyl-CoA + H2O (R04738, EC 4.2.1.17). Catalysed by enoyl-CoA hydratase: Echs1; enoyl-CoA hydratase / long-chain 3-hydroxyacyl-CoA dehydrogenase: Mtpalpha.
Step 28: trans-Hexadec-2-enoyl-CoA => Palmitoyl-CoA. Palmitoyl-CoA + NADP+ <=> trans-Hexadec-2-enoyl-CoA + NADPH + H+ (R01278, EC 1.3.1.38). Catalysed by mitochondrial enoyl-[acyl-carrier protein] reductase / trans-2-enoyl-CoA reductase: 108654829.

## Further reactions
* Palmitoyl-CoA => Hexadecanoic acid. Palmitoyl-CoA + H2O <=> CoA + Hexadecanoic acid (R01274, EC 3.1.2.22). Catalysed by palmitoyl-protein thioesterase: Ppt1 (108657092), Ppt2 (115562513).
* Malonyl-CoA + Very-long-chain acyl-CoA => Very-long-chain 3-oxoacyl-CoA. Very-long-chain acyl-CoA + Malonyl-CoA <=> Very-long-chain 3-oxoacyl-CoA + CO2 + CoA (R10825, EC 2.3.1.199). Catalysed by elongation of very long chain fatty acids protein 6: Baldspot (115562478); elongation of very long chain fatty acids protein 1: 108653856; elongation of very long chain fatty acids protein 4: 108652743, 108652744, 108653114, 108650136, 108653125; elongation of very long chain fatty acids protein 7: Elovl7 (108659656), 115563514, 108657725, sit (115562179), 108660347, 108659659, 108659657, bond (108659395).
* Very-long-chain 3-oxoacyl-CoA => Very-long-chain (3R)-3-hydroxyacyl-CoA. Very-long-chain (3R)-3-hydroxyacyl-CoA + NADP+ <=> Very-long-chain 3-oxoacyl-CoA + NADPH + H+ (R10826, EC 1.1.1.330). Catalysed by 17beta-estradiol 17-dehydrogenase / very-long-chain 3-oxoacyl-CoA reductase: spidey (108655805), 115562358, 108649765.
* Very-long-chain (3R)-3-hydroxyacyl-CoA => Very-long-chain trans-2,3-dehydroacyl-CoA. Very-long-chain (3R)-3-hydroxyacyl-CoA <=> Very-long-chain trans-2,3-dehydroacyl-CoA + H2O (R10827, EC 4.2.1.134). Catalysed by very-long-chain (3R)-3-hydroxyacyl-CoA dehydratase: Hacd2 (115563940), Hacd1 (115562361).
* Very-long-chain trans-2,3-dehydroacyl-CoA => Long-chain acyl-CoA. Very-long-chain acyl-CoA + NADP+ <=> Very-long-chain trans-2,3-dehydroacyl-CoA + NADPH + H+ (R10828, EC 1.3.1.93). Catalysed by very-long-chain enoyl-CoA reductase: Sc2 (108652307).

## Compounds on the reference map, across all species
Acetyl-CoA; Acyl-CoA; Malonyl-CoA; Butanoyl-CoA; Palmitoyl-CoA; Fatty acid; Hexadecanoic acid; 3-Oxoacyl-CoA; 2,3-Dehydroacyl-CoA; Long-chain fatty acid; (3S)-3-Hydroxyacyl-CoA; trans-2,3-Dehydroacyl-CoA; Lauroyl-CoA; Octanoyl-CoA; Tetradecanoyl-CoA; Long-chain acyl-CoA; 2-trans-Dodecenoyl-CoA; (S)-3-Hydroxyhexadecanoyl-CoA; 3-Oxopalmitoyl-CoA; (S)-3-Hydroxytetradecanoyl-CoA; 3-Oxotetradecanoyl-CoA; (S)-3-Hydroxydodecanoyl-CoA; 3-Oxododecanoyl-CoA; (S)-Hydroxydecanoyl-CoA; 3-Oxodecanoyl-CoA; (S)-3-Hydroxyoctanoyl-CoA; 3-Oxooctanoyl-CoA; (S)-Hydroxyhexanoyl-CoA; 3-Oxohexanoyl-CoA; Hexanoyl-CoA; trans-Hex-2-enoyl-CoA; trans-Hexadec-2-enoyl-CoA; trans-Tetradec-2-enoyl-CoA; Decanoyl-CoA; trans-Dec-2-enoyl-CoA; trans-Oct-2-enoyl-CoA; Very-long-chain acyl-CoA; Very-long-chain 3-oxoacyl-CoA; Very-long-chain (3R)-3-hydroxyacyl-CoA; Very-long-chain trans-2,3-dehydroacyl-CoA

## Modules complete in this genome
* Fatty acid elongation in endoplasmic reticulum (M00415)
* Fatty acid elongation in mitochondria (M00085)

## Related pathways
* Fatty acid degradation
